A KEGG organism pathway
Organism: Thermoanaerobacterium sp. RBIITD (Prokaryotes > Bacteria > Clostridia > Thermoanaerobacterium)
Projected from a reference pathway through KEGG orthologs, so not all of it need apply to this organism.
Only part of this genome's gene assignments is listed here.

[Genes]
* SAMN05660242_3328: flagellar biosynthetic protein FlhB [K02401]
* SAMN05660242_3319: RNA polymerase sigma factor for flagellar operon FliA [K02405]
* SAMN05660242_0620: flagellin [K02406]
* SAMN05660242_3350: flagellar hook-basal body complex protein FliE [K02408]

Name of this pathway: Flagellar assembly - Thermoanaerobacterium sp. RBIITD
KEGG pathway thed02040
Class: Cellular Processes > Cell motility
